# Bacterial secretion system - Carnobacterium viridans
KEGG pathway cvd03070
Organism: Carnobacterium viridans (Prokaryotes > Bacteria > Bacilli > Carnobacterium)
Derived from the reference map by orthology, which does not show that the pathway is active here.
Only part of this genome's gene assignments is listed here.
Class: Environmental Information Processing > Membrane transport

[Genes]
  secA (LHA31_05335): preprotein translocase subunit SecA [K03070; EC 7.4.2.8]
  secE (LHA31_07060): preprotein translocase subunit SecE [K03073]
  secG (LHA31_05005): preprotein translocase subunit SecG [K03075]
  secY (LHA31_07265): preprotein translocase subunit SecY [K03076]
  ffh (LHA31_01795): signal recognition particle subunit SRP54 [K03106; EC 3.6.5.4]
  ftsY (LHA31_01810): fused signal recognition particle receptor [K03110]
  yidC (LHA31_03630): YidC/Oxa1 family membrane protein insertase [K03217]
  yidC (LHA31_06785): YidC/Oxa1 family membrane protein insertase [K03217]
